# Arginine biosynthesis - Tannerella forsythia
KEGG pathway tfo00220
Organism: Tannerella forsythia (Prokaryotes > Bacteria > Bacteroidota > Tannerella)
Projected from a reference pathway through KEGG orthologs, so not all of it need apply to this organism.
Class: Metabolism > Amino acid metabolism

## Arginine biosynthesis, glutamate => acetylcitrulline => arginine (module M00845, partly present)
1) L-Glutamate => N-Acetyl-L-glutamate. Reaction R00259. No gene is listed for this step.
2) N-Acetyl-L-glutamate => N-Acetyl-L-glutamate 5-phosphate. ATP + N-Acetyl-L-glutamate <=> ADP + N-Acetyl-L-glutamate 5-phosphate (R02649, EC 2.7.2.8). Catalysed by acetylglutamate kinase: argB (BFO_2826).
3) N-Acetyl-L-glutamate 5-phosphate => N-Acetyl-L-glutamate 5-semialdehyde. N-Acetyl-L-glutamate 5-semialdehyde + Orthophosphate + NADP+ <=> N-Acetyl-L-glutamate 5-phosphate + NADPH + H+ (R03443, EC 1.2.1.38). Catalysed by N-acetyl-gamma-glutamyl-phosphate reductase: argC (BFO_1813).
4) N-Acetyl-L-glutamate 5-semialdehyde => N-Acetylornithine. N-Acetylornithine + 2-Oxoglutarate <=> N-Acetyl-L-glutamate 5-semialdehyde + L-Glutamate (R02283, EC 2.6.1.11). Catalysed by acetylornithine/N-succinyldiaminopimelate aminotransferase: BFO_1812.
5) N-Acetylornithine + Carbamoyl phosphate => N-Acetyl-L-citrulline. Reaction R07245. No gene is listed for this step.
6) N-Acetyl-L-citrulline => L-Citrulline. N-Acetyl-L-citrulline + H2O <=> Acetate + L-Citrulline (R09107, EC 3.5.1.16). Catalysed by acetylornithine deacetylase: BFO_1630.
7) L-Citrulline + L-Aspartate => N-(L-Arginino)succinate. ATP + L-Citrulline + L-Aspartate <=> AMP + Diphosphate + N-(L-Arginino)succinate (R01954, EC 6.3.4.5). Catalysed by argininosuccinate synthase: BFO_1814.
8) N-(L-Arginino)succinate => L-Arginine + Fumarate. N-(L-Arginino)succinate <=> Fumarate + L-Arginine (R01086, EC 4.3.2.1). Catalysed by argininosuccinate lyase: argH (BFO_0473).

## Ornithine-ammonia cycle (module M00978, partly present)
1) Ammonia => L-Glutamine. ATP + L-Glutamate + Ammonia <=> ADP + Orthophosphate + L-Glutamine (R00253, EC 6.3.1.2). Catalysed by glutamine synthetase: BFO_2319.
2) L-Glutamine => Carbamoyl phosphate. 2 ATP + L-Glutamine + HCO3- + H2O <=> 2 ADP + Orthophosphate + L-Glutamate + Carbamoyl phosphate (R00575, EC 6.3.5.5). Catalysed by carbamoyl-phosphate synthase large subunit: carB (BFO_2112).
3) Carbamoyl phosphate => L-Citrulline. Reaction R01398. No gene is listed for this step.
4) L-Citrulline => N-(L-Arginino)succinate. Reaction R01954 (BFO_1814), as in step 7 of module M00845.
5) N-(L-Arginino)succinate => L-Arginine. Reaction R01086 (argH), as in step 8 of module M00845.
6) L-Arginine => CO2 + Ammonia. Reaction R13308. No gene is listed for this step.

## Further reactions
  N-Acetylornithine => L-Ornithine. N-Acetylornithine + H2O <=> Acetate + L-Ornithine (R00669, EC 3.5.1.16). Catalysed by acetylornithine deacetylase: BFO_1630.
  L-Glutamate <=> Ammonia. L-Glutamate + NADP+ + H2O <=> 2-Oxoglutarate + Ammonia + NADPH + H+ (R00248, EC 1.4.1.4). Catalysed by glutamate dehydrogenase (NADP+): gdh (BFO_1122).
  L-Glutamine => Ammonia. L-Glutamine + H2O <=> L-Glutamate + Ammonia (R00256, EC 3.5.1.2, 6.3.5.5). Catalysed by glutaminase: glsA (BFO_1625); carbamoyl-phosphate synthase large subunit: carB.
  2-Oxoglutarate => L-Glutamate. L-Aspartate + 2-Oxoglutarate <=> Oxaloacetate + L-Glutamate (R00355, EC 2.6.1.1). Catalysed by aspartate aminotransferase: aspC (BFO_1665), BFO_3053.
